Protein biosynthesis > ribosome biogenesis > large ribosomal subunit (LSU) > LSU proteome > component uL10
Zea mays, MapMan bin assignment (MapMan store resource 537)

Identifier: 17.1.2.1.9
Parent bin: Protein biosynthesis > ribosome biogenesis > large ribosomal subunit (LSU) > LSU proteome

Genes assigned to this bin (2):
- LOC100273601 (60S acidic ribosomal protein P0-2)
- LOC542454 (60S acidic ribosomal protein P0)
